Purine metabolism in Clavibacter sepedonicus
Subsystem of KBase model GCF_000069225.1, a genome-scale metabolic model of Clavibacter sepedonicus. It holds 55 reactions and 36 genes.
The model file names no subsystems; reactions are grouped by the subsystem or pathway that their identifiers have in BiGG, VMH, KEGG or MetaCyc, so a group may be only a fragment of its pathway.

- H2O + Guanosine 3',5'-bis(diphosphate) => PPi + GDP in the cytosol. guanosine-3',5'-bis(diphosphate) 3'-diphosphohydrolase (EC 3.1.7.2), encoded by CMS_RS16030. KEGG R00336.
- ATP + AMP + H+ <=> 2 ADP in the cytosol. ATP:AMP phosphotransferase (EC 2.7.4.3), encoded by CMS_RS01515 and CMS_RS04255. KEGG R00127.
- H+ + 5'-Phosphoribosyl-4-carboxy-5-aminoimidazole => CO2 + AIR in the cytosol. 1-(5-Phospho-D-ribosyl)-5-amino-4-imidazolecarboxylate carboxy-lyase (EC 4.1.1.21), encoded by (CMS_RS03110 and purE [CMS_RS03115]) or CMS_RS03110 or purE [CMS_RS03115]. KEGG R04209.
- ATP + 5'-Phosphoribosylformylglycinamidine <=> ADP + Phosphate + H+ + AIR in the cytosol. 2-(Formamido)-N1-(5-phosphoribosyl)acetamidine cyclo-ligase (ADP-forming) (EC 6.3.3.1), encoded by purM [CMS_RS05160]. KEGG R04208.
- H2O + dGMP => Phosphate + Deoxyguanosine in the cytosol. 2'-Deoxyguanosine 5'-monophosphate phosphohydrolase (EC 3.1.3.5), encoded by CMS_RS07165. KEGG R01968.
- Phosphate + Deoxyguanosine <=> Guanine + deoxyribose-1-phosphate in the cytosol. Deoxyguanosine:orthophosphate ribosyltransferase (EC 2.4.2.1, 2.4.2.4), encoded by CMS_RS03035. KEGG R01969.
- Phosphate + Guanosine <=> Guanine + Ribose 1-phosphate in the cytosol. guanosine:phosphate alpha-D-ribosyltransferase (EC 2.4.2.1, 2.4.2.15), encoded by CMS_RS03035. KEGG R02147.
- PRPP + Guanine => PPi + H+ + GMP in the cytosol. GMP:diphosphate 5-phospho-alpha-D-ribosyltransferase (EC 2.4.2.22, 2.4.2.7, 2.4.2.8), encoded by hpt [CMS_RS00505]. KEGG R01229.
- H2O + GMP => Phosphate + Guanosine in the cytosol. Guanosine 5'-monophosphate phosphohydrolase (EC 3.1.3.5), encoded by CMS_RS07165. KEGG R01227.
- H2O + Guanosine <=> D-Ribose + Guanine in the cytosol. Guanosine ribohydrolase (EC 3.2.2.1, 3.2.2.8), encoded by uriH [CMS_RS14085]. KEGG R01677.
- H2O + Adenosine <=> D-Ribose + Adenine in the cytosol. Adenosine ribohydrolase (EC 3.2.2.1, 3.2.2.7, 3.2.2.8), encoded by uriH [CMS_RS14085]. KEGG R01245.
- H2O + Xanthosine <=> D-Ribose + XAN in the cytosol. Xanthosine ribohydrolase (EC 3.2.2.1, 3.2.2.8), encoded by uriH [CMS_RS14085]. KEGG R02143.
- H2O + Inosine <=> D-Ribose + HYXN in the cytosol. Inosine ribohydrolase (EC 3.2.2.1, 3.2.2.2, 3.2.2.8), encoded by uriH [CMS_RS14085]. KEGG R01770.
- PRPP + HYXN => PPi + H+ + IMP in the cytosol. IMP:diphosphate phospho-D-ribosyltransferase (EC 2.4.2.8), encoded by hpt [CMS_RS00505]. KEGG R01132.
- GTP + L-Aspartate + IMP => Phosphate + GDP + 2 H+ + Adenylosuccinate in the cytosol. IMP:L-aspartate ligase (GDP-forming) (EC 6.3.4.4), encoded by CMS_RS10600. KEGG R01135.
- Adenylosuccinate <=> AMP + Fumarate in the cytosol. N6-(1,2-dicarboxyethyl)AMP AMP-lyase (fumarate-forming) (EC 4.3.2.2), encoded by purB [CMS_RS15185]. KEGG R01083.
- SAICAR <=> H+ + Fumarate + AICAR in the cytosol. 1-(5'-Phosphoribosyl)-5-amino-4-(N-succinocarboxamide)-imidazole AMP-lyase (EC 4.3.2.2), encoded by purB [CMS_RS15185]. KEGG R04559.
- 10-Formyltetrahydrofolate + AICAR <=> Tetrahydrofolate + FAICAR in the cytosol. 10-Formyltetrahydrofolate:5'-phosphoribosyl-5-amino-4-imidazolecarboxamide formyltransferase (EC 2.1.2.3), encoded by purH [CMS_RS12795]. KEGG R04560.
- 10-Formyltetrahydrofolate + GAR <=> H+ + Tetrahydrofolate + N-Formyl-GAR in the cytosol. 10-Formyltetrahydrofolate:5'-phosphoribosylglycinamide formyltransferase (EC 2.1.2.2), encoded by purN [CMS_RS12800]. KEGG R04325.
- H2O + ATP + L-Glutamine + N-Formyl-GAR => ADP + Phosphate + L-Glutamate + H+ + 5'-Phosphoribosylformylglycinamidine in the cytosol. 5'-Phosphoribosylformylglycinamide:L-glutamine amido-ligase (ADP-forming) (EC 6.3.5.3), encoded by purL [CMS_RS11140] and CMS_RS11130 and purQ [CMS_RS11135]. KEGG R04463.
- H2O + IMP <=> FAICAR in the cytosol. IMP 1,2-hydrolase (decyclizing) (EC 2.1.2.3, 3.5.4.10), encoded by purH [CMS_RS12795]. KEGG R01127.
- H2O + IMP => Phosphate + Inosine in the cytosol. Inosine 5'-monophosphate phosphohydrolase (EC 3.1.3.5, 3.1.3.99), encoded by CMS_RS07165. KEGG R01126.
- Phosphate + Inosine <=> HYXN + Ribose 1-phosphate in the cytosol. inosine:phosphate alpha-D-ribosyltransferase (EC 2.4.2.1, 2.4.2.15), encoded by CMS_RS03035. KEGG R01863.
- H2O + NAD + HYXN <=> NADH + H+ + XAN in the cytosol. hypoxanthine:NAD+ oxidoreductase (EC 1.17.1.4), encoded by CMS_RS06515 or CMS_RS06520 or CMS_RS06515. KEGG R01768.
- H2O + NAD + XAN => NADH + H+ + Urate in the cytosol. xanthine:NAD+ oxidoreductase (EC 1.1.1.204, 1.17.1.4), encoded by CMS_RS06515 and CMS_RS06520. KEGG R02103.
- PRPP + XAN => PPi + H+ + XMP in the cytosol. XMP:pyrophosphate phosphoribosyltransferase (EC 2.4.2.22, 2.4.2.8), encoded by hpt [CMS_RS00505]. KEGG R02142.
- H2O + XMP => Phosphate + Xanthosine in the cytosol. Xanthosine 5'-phosphate phosphohydrolase (EC 3.1.3.5), encoded by CMS_RS07165. KEGG R02719.
- Phosphate + Xanthosine <=> XAN + Ribose 1-phosphate in the cytosol. Xanthosine:orthophosphate ribosyltransferase (EC 2.4.2.-, 2.4.2.1), encoded by CMS_RS03035. KEGG R02297.
- Phosphate + Adenosine <=> Adenine + Ribose 1-phosphate in the cytosol. Adenosine:phosphate alpha-D-ribosyltransferase (EC 2.4.2.1), encoded by CMS_RS03035. KEGG R01561.
- PRPP + Adenine => PPi + AMP + H+ in the cytosol. AMP:diphosphate phospho-D-ribosyltransferase (EC 2.4.2.7, 2.4.2.8), encoded by CMS_RS05820 and CMS_RS11815. KEGG R00190.
- Phosphate + Deoxyadenosine <=> Adenine + deoxyribose-1-phosphate in the cytosol. Deoxyadenosine:orthophosphate ribosyltransferase (EC 2.4.2.1), encoded by CMS_RS03035. KEGG R02557.
- Phosphate + Deoxyinosine <=> HYXN + deoxyribose-1-phosphate in the cytosol. Deoxyinosine:orthophosphate ribosyltransferase (EC 2.4.2.1, 2.4.2.4), encoded by CMS_RS03035. KEGG R02748.
- H2O + NAD + IMP <=> NADH + H+ + XMP in the cytosol. IMP:NAD+ oxidoreductase (EC 1.1.1.205), encoded by guaB [CMS_RS02650]. KEGG R01130.
- H2O + ATP + L-Glutamine + XMP => PPi + AMP + L-Glutamate + 3 H+ + GMP in the cytosol. Xanthosine-5'-phosphate:L-glutamine amido-ligase (AMP-forming) (EC 6.3.5.2), no gene assigned. KEGG R01231.
- ATP + H+ + GMP <=> ADP + GDP in the cytosol. ATP:GMP phosphotransferase (EC 2.7.4.8), encoded by gmk [CMS_RS10025]. KEGG R00332.
- H2O + H+ + Guanine => NH3 + XAN in the cytosol. Guanine aminohydrolase (EC 3.5.4.3), encoded by CMS_RS06485. KEGG R01676.
- 5-Hydroxy-2-oxo-4-ureido-2,5-dihydro-1H-imidazole-5-carboxylate => CO2 + (R)-Allantoin in the cytosol. rxn04457, no gene assigned. KEGG R06605.
- H2O + L-Glutamine + PRPP => PPi + L-Glutamate + H+ + 5-Phosphoribosylamine in the cytosol. 5-phosphoribosylamine:diphosphate phospho-alpha-D-ribosyltransferase (glutamate-amidating) (EC 2.4.2.14), encoded by purF [CMS_RS05155]. KEGG R01072.
- ATP + Glycine + 5-Phosphoribosylamine => ADP + Phosphate + H+ + GAR in the cytosol. 5-Phospho-D-ribosylamine:glycine ligase (ADP-forming) (EC 6.3.4.13), encoded by purD [CMS_RS05140]. KEGG R04144.
- ATP + GDP <=> ADP + GTP in the cytosol. ATP:GDP phosphotransferase (EC 2.7.4.6), encoded by ndk [CMS_RS09030]. KEGG R00330.
- H2O + AMP => Phosphate + Adenosine in the cytosol. Adenosine 5'-monophosphate phosphohydrolase (EC 3.1.3.5), encoded by CMS_RS07165. KEGG R00183.
- H2O + H+ + Adenosine => NH3 + Inosine in the cytosol. Adenosine aminohydrolase (EC 3.5.4.4), encoded by CMS_RS14080. KEGG R01560.
- ATP + H+ + dGMP <=> ADP + dGDP in the cytosol. ATP:(d)GMP phosphotransferase (EC 2.7.4.12, 2.7.4.8), encoded by gmk [CMS_RS10025]. KEGG R02090.
- ATP + dGDP <=> ADP + dGTP in the cytosol. ATP:dGDP phosphotransferase (EC 2.7.4.6), encoded by ndk [CMS_RS09030]. KEGG R01857.
- ATP + L-Aspartate + 5'-Phosphoribosyl-4-carboxy-5-aminoimidazole => ADP + Phosphate + H+ + SAICAR in the cytosol. 1-(5-Phosphoribosyl)-5-amino-4-carboxyimidazole:L-aspartate ligase (ADP-forming) (EC 6.3.2.6), encoded by CMS_RS05135. KEGG R04591.
- ATP + IDP <=> ADP + ITP in the cytosol. ATP:IDP phosphotransferase (EC 2.7.4.6), encoded by ndk [CMS_RS09030]. KEGG R00722.
- H2O + ADPribose => AMP + 2 H+ + ribose-5-phosphate in the cytosol. ADPribose ribophosphohydrolase (EC 3.6.1.-, 3.6.1.13, 3.6.1.21), encoded by CMS_RS02010 and CMS_RS06195 and CMS_RS04175. KEGG R01054_C00117xC03736.
- ADP + trdrd => H2O + dADP + trdox in the cytosol. 2'-Deoxyadenosine 5'-diphosphate:oxidized-thioredoxin 2'-oxidoreductase (EC 1.17.4.1), encoded by CMS_RS11705 or CMS_RS11710. KEGG R02017.
- ATP + H+ + dAMP <=> ADP + dADP in the cytosol. ATP:dAMP phosphotransferase (EC 2.7.4.11, 2.7.4.3), encoded by CMS_RS01515 and CMS_RS04255. KEGG R01547.
- ATP + dADP <=> ADP + dATP in the cytosol. ATP:dADP phosphotransferase (EC 2.7.4.6), encoded by ndk [CMS_RS09030]. KEGG R01137.
- ATP + GTP <=> AMP + 2 H+ + Guanosine 5'-triphosphate,3'-diphosphate in the cytosol. ATP:GTP 3'-diphosphotransferase (EC 2.7.6.5), encoded by CMS_RS03640. KEGG R00429.
- ATP => PPi + H+ + cAMP in the cytosol. ATP diphosphate-lyase (cyclizing; 3',5'-cyclic-AMP-forming) (EC 4.6.1.1), encoded by CMS_RS00125 or CMS_RS00125. KEGG R00089.
- H2O + dAMP => Phosphate + Deoxyadenosine in the cytosol. 2'-Deoxyadenosine 5'-monophosphate phosphohydrolase (EC 3.1.3.5), encoded by CMS_RS07165. KEGG R02088.
- H2O + H+ + Deoxyadenosine => NH3 + Deoxyinosine in the cytosol. Deoxyadenosine aminohydrolase (EC 3.5.4.4), encoded by CMS_RS14080. KEGG R02556.
- GDP + trdrd => H2O + dGDP + trdox in the cytosol. 2'-Deoxyguanosine 5'-diphosphate:oxidized-thioredoxin 2'-oxidoreductase (EC 1.17.4.1), encoded by CMS_RS11705 or CMS_RS11710. KEGG R02019.